# Chromatin organisation > nucleosome remodeling > CHD chromatin remodeling activities > CHD3-type chromatin remodeling factor (PKL/PKR)

Organism: Fragaria vesca
Source: MapMan bin assignment (PLAZA 5.0)

Genes assigned to this bin (2):
- FvH4_2g40920
- FvH4_3g12610

Identifier: 12.4.7.2
Parent bin: Chromatin organisation > nucleosome remodeling > CHD chromatin remodeling activities
